Organism: Brassica oleracea var. oleracea
Source: Boleracea_oleraceaCyc enzyme list, placed on PMN pathways by enzyme name (computationally predicted pathway/genome database)

Reaction steps:
1. L-aspartate + IMP + GTP => adenylosuccinate + phosphate + GDP + 2 H+ (EC 6.3.4.4)
   enzyme: adenylosuccinate synthetase, encoded by Bo8g092020, Bo4g111030, Bo6g073030
2. adenylosuccinate => AMP + fumarate (EC 4.3.2.2)
   enzyme: adenylosuccinate lyase, encoded by Bo3g157010, Bo2g127550, Bo1g019590, Bo7g106000, Bo02298s010, Bo2g012040
3. ATP + AMP <=> 2 ADP (EC 2.7.4.3)
   enzyme: adenylate kinase, encoded by Bo3g103460, Bo4g026640, Bo9g017620, Bo8g030680, Bo4g186780, Bo3g017430, Bo9g142490, Bo6g112440, Bo7g088890, Bo9g009130, Bo3g031640

Genes (20): Bo8g092020, Bo4g111030, Bo6g073030, Bo3g157010, Bo2g127550, Bo1g019590, Bo7g106000, Bo02298s010, Bo2g012040, Bo3g103460, Bo4g026640, Bo9g017620, Bo8g030680, Bo4g186780, Bo3g017430, Bo9g142490, Bo6g112440, Bo7g088890, Bo9g009130, Bo3g031640

The pathway described above is: adenosine ribonucleotides de novo biosynthesis

Identifier: PWY-7219
Pathway class: Purine Riboucleotide De Novo Biosynthesis
Part of: superpathway of purine nucleotides de novo biosynthesis I; superpathway of adenosine nucleotides de novo biosynthesis I
Linked pathways: IMP -> Inosine-5'-phosphate Biosynthesis; L-aspartate -> L-aspartate biosynthesis; ADP -> ATP biosynthesis -> adenosine deoxyribonucleotides de novo biosynthesis I
Evidence in the reference record: experimental

Summary (from the reference record of this pathway):
The first purine nucleotide that is synthesized de novo is IMP (IMP). IMP is converted to adenylo-succinate by the enzyme adenylosuccinate synthetase, and the later is converted to the first adenosine nucleotide, AMP (AMP), by the action of adenylosuccinate lyase. AMP is phosphorylated to ADP and subsequently to ATP. The first reaction is catalyzed by adenylate kinase. Reactions that convert ADP to ATP are numerous and found in multiple pathways, including fueling pathways such as anaerobic respiration, TCA-cycle based aerobic respiration, fermentation, and glycolysis. However, a major source for this conversion is the ATP synthase complex, which is membrane bound and utilizes the proton gradient across membranes to phosphorylate ADP. This is the reaction depicted in this pathway. ADP can also be converted to the deoxy form. In bacterial systems genetic studies indicate that the majority of de novo purine biosynthetic genes are unlinked but may act as a single unit of regulation controlled by the `purR' repressor protein [PMID 2404765].
